# Biosynthesis of various alkaloids - Paraburkholderia ginsengisoli
KEGG pathway pgis00996
Organism: Paraburkholderia ginsengisoli (Prokaryotes > Bacteria > Betaproteobacteria > Paraburkholderia)
The steps and any description are KEGG's general ones. This genome's genes are matched to them by orthology.
Class: Metabolism > Biosynthesis of other secondary metabolites

Reactions
Feruloyl-CoA => 4-Hydroxy-3-methoxyphenyl-beta-hydroxypropanoyl-CoA. Feruloyl-CoA + H2O <=> 4-Hydroxy-3-methoxyphenyl-beta-hydroxypropanoyl-CoA (R05772, EC 4.1.2.61). Catalysed by feruloyl-CoA hydratase/lyase: I6I06_26900.
4-Hydroxy-3-methoxyphenyl-beta-hydroxypropanoyl-CoA <=> 4-Hydroxy-3-methoxy-benzaldehyde + Acetyl-CoA (R05773, EC 4.1.2.61). Catalysed by feruloyl-CoA hydratase/lyase: I6I06_26900.
